L-isoleucine biosynthesis in Paenibacillus uliginis N3/975

Class: Amino-acid biosynthesis. Proteins placed by automatic annotation (unreviewed entries).

Sub-pathway: 2-oxobutanoate from L-threonine
Step 1 of 1: threonine ammonia-lyase (EC 4.3.1.19). Genes: ilvA (SAMN05661091_5099, A0A1X7HPF2)
  L-threonine = 2-oxobutanoate + NH4(+) [RHEA:22108]

Sub-pathway: 2-oxobutanoate from pyruvate
Step 1 of 3: (R)-citramalate synthase (EC 2.3.3.21). Genes: SAMN05661091_1579 (A0A1X7H2F2)
  pyruvate + acetyl-CoA + H2O = (3R)-citramalate + CoA + H(+) [RHEA:19045]

Sub-pathway: L-isoleucine from 2-oxobutanoate
Step 1 of 4: acetolactate synthase (EC 2.2.1.6). Genes: SAMN05661091_1114 (A0A1X7GUC1), SAMN05661091_1113 (A0A1X7GUM6)
  2 pyruvate + H(+) = (2S)-2-acetolactate + CO2 [RHEA:25249]
Step 2 of 4: ketol-acid reductoisomerase (NADP(+)) (EC 1.1.1.86); ketol-acid reductoisomerase [NAD(P)(+)] (EC 1.1.1.383). Genes: ilvC (SAMN05661091_1115, A0A1X7GUN6)
  (2R)-2,3-dihydroxy-3-methylbutanoate + NADP(+) = (2S)-2-acetolactate + NADPH + H(+) [RHEA:22068]
  (2R,3R)-2,3-dihydroxy-3-methylpentanoate + NADP(+) = (S)-2-ethyl-2-hydroxy-3-oxobutanoate + NADPH + H(+) [RHEA:13493]
Step 3 of 4: dihydroxy-acid dehydratase (EC 4.2.1.9). Genes: ilvD (SAMN05661091_4475, A0A1X7HMR4)
  (2R,3R)-2,3-dihydroxy-3-methylpentanoate = (S)-3-methyl-2-oxopentanoate + H2O [RHEA:27694]
  (2R)-2,3-dihydroxy-3-methylbutanoate = 3-methyl-2-oxobutanoate + H2O [RHEA:24809]
Step 4 of 4: branched-chain-amino-acid transaminase (EC 2.6.1.42). Genes: SAMN05661091_2288 (A0A1X7HC61)
  L-isoleucine + 2-oxoglutarate = (S)-3-methyl-2-oxopentanoate + L-glutamate [RHEA:24801]
  L-leucine + 2-oxoglutarate = 4-methyl-2-oxopentanoate + L-glutamate [RHEA:18321]
  L-valine + 2-oxoglutarate = 3-methyl-2-oxobutanoate + L-glutamate [RHEA:24813]
Step 4 of 4: branched-chain-amino-acid transaminase (EC 2.6.1.42). Genes: ilvE (SAMN05661091_4550, A0A1X7HM83)
  L-valine + 2-oxoglutarate = 3-methyl-2-oxobutanoate + L-glutamate [RHEA:24813]
  L-isoleucine + 2-oxoglutarate = (S)-3-methyl-2-oxopentanoate + L-glutamate [RHEA:24801]
  L-leucine + 2-oxoglutarate = 4-methyl-2-oxopentanoate + L-glutamate [RHEA:18321]
